Photosynthesis > calvin cycle > ribulose-1,5-bisphosphat carboxylase/oxygenase (RuBisCo) activity > RuBisCo assembly > auxiliary co-chaperone (CPN10)
Oryza brachyantha, MapMan bin assignment (PLAZA 5.0)

Identifier: 1.2.1.2.3
Parent bin: Photosynthesis > calvin cycle > ribulose-1,5-bisphosphat carboxylase/oxygenase (RuBisCo) activity > RuBisCo assembly

Genes assigned to this bin (1):
- OB10G26050
